Pathway: Nicotinate and nicotinamide metabolism - Castellaniella defragrans
KEGG pathway cdn00760
Organism: Castellaniella defragrans (Prokaryotes > Bacteria > Betaproteobacteria > Castellaniella)
Genes are placed on KEGG's reference pathway by orthology. The organism may not use every step.
Class: Metabolism > Metabolism of cofactors and vitamins

NAD biosynthesis, aspartate => quinolinate => NAD (module M00115, complete in this genome):
Step 1: L-Aspartate => Iminoaspartate. L-Aspartate + Oxygen <=> Iminoaspartate + Hydrogen peroxide (R00481, EC 1.4.3.16). Catalysed by L-aspartate oxidase: BN940_10291.
Step 2: Iminoaspartate => Quinolinate. Quinolinate + 2 H2O + Orthophosphate <=> Iminoaspartate + Glycerone phosphate (R04292, EC 2.5.1.72). Catalysed by quinolinate synthase: BN940_10281.
Step 3: Quinolinate => Nicotinate D-ribonucleotide. Nicotinate D-ribonucleotide + Diphosphate + CO2 <=> Quinolinate + 5-Phospho-alpha-D-ribose 1-diphosphate (R03348, EC 2.4.2.19). Catalysed by nicotinate-nucleotide pyrophosphorylase (carboxylating): BN940_10286.
Step 4: Nicotinate D-ribonucleotide <=> Deamino-NAD+. ATP + Nicotinate D-ribonucleotide <=> Diphosphate + Deamino-NAD+ (R03005, EC 2.7.7.18). Catalysed by nicotinate-nucleotide adenylyltransferase: BN940_12216.
Step 5: Deamino-NAD+ => NAD+. ATP + Deamino-NAD+ + Ammonia <=> AMP + Diphosphate + NAD+ (R00189, EC 6.3.1.5). Catalysed by NAD+ synthase: BN940_03966.

Further reactions:
Maleamate => Maleic acid. Maleic acid + Ammonia <=> Maleamate + H2O (R03540, EC 3.5.1.107). Catalysed by maleamate amidohydrolase: BN940_06141.
Succinate semialdehyde => Succinate. Succinate semialdehyde + NAD+ + H2O <=> Succinate + NADH + H+ (R00713, EC 1.2.1.16). Catalysed by succinate-semialdehyde dehydrogenase / glutarate-semialdehyde dehydrogenase: BN940_03696, BN940_16451.
Succinate semialdehyde => Succinate. Succinate semialdehyde + NADP+ + H2O <=> Succinate + NADPH + H+ (R00714, EC 1.2.1.16, 1.2.1.79). Catalysed by succinate-semialdehyde dehydrogenase / glutarate-semialdehyde dehydrogenase: BN940_03696, BN940_16451.
Nicotinate D-ribonucleotide <=> Nicotinate. Nicotinate D-ribonucleotide + Diphosphate + ADP + Orthophosphate <=> Nicotinate + 5-Phospho-alpha-D-ribose 1-diphosphate + ATP + H2O + H+ (R01724, EC 6.3.4.21). Catalysed by nicotinate phosphoribosyltransferase: BN940_12156.
Nicotinate D-ribonucleotide => Nicotinate D-ribonucleoside. Nicotinate D-ribonucleotide + H2O <=> Nicotinate D-ribonucleoside + Orthophosphate (R03346, EC 3.1.3.5). Catalysed by 5'/3'-nucleotidase: BN940_08751.
Nicotinamide D-ribonucleotide <=> NAD+. ATP + Nicotinamide D-ribonucleotide <=> Diphosphate + NAD+ (R00137, EC 2.7.7.18). Catalysed by nicotinate-nucleotide adenylyltransferase: BN940_12216.
NAD+ => NADP+. ATP + NAD+ <=> ADP + NADP+ (R00104, EC 2.7.1.23). Catalysed by NAD+ kinase: BN940_06616.
NAD+ <=> NADP+. NADPH + NAD+ + H+ <=> NADP+ + NADH + H+ (R13176, EC 7.1.1.1). Catalysed by proton-translocating NAD(P)+ transhydrogenase subunit alpha: BN940_17186, BN940_17191; proton-translocating NAD(P)+ transhydrogenase subunit beta: BN940_17196.
Nicotinamide D-ribonucleotide => Nicotinate D-ribonucleotide. Nicotinamide D-ribonucleotide + H2O <=> Nicotinate D-ribonucleotide + Ammonia (R02322, EC 3.5.1.42). Catalysed by nicotinamide-nucleotide amidase: BN940_13521, BN940_17116.
Nicotinamide D-ribonucleotide => Nicotinamide-beta-riboside. Nicotinamide D-ribonucleotide + H2O <=> Nicotinamide-beta-riboside + Orthophosphate (R02323, EC 3.1.3.5). Catalysed by 5'/3'-nucleotidase: BN940_08751.

Modules complete in this genome:
NAD biosynthesis, aspartate => quinolinate => NAD (M00115)
